Tetrahydrofolate biosynthesis in Novacetimonas maltaceti

Class: Cofactor biosynthesis. Proteins placed by automatic annotation (unreviewed entries).

Sub-pathway: 2-amino-4-hydroxy-6-hydroxymethyl-7,8-dihydropteridine diphosphate from 7,8-dihydroneopterin triphosphate
Step 3 of 4: dihydroneopterin aldolase (EC 4.1.2.25). Genes: KMAL_21580 (A0A2S3W035)
  7,8-dihydroneopterin = 6-hydroxymethyl-7,8-dihydropterin + glycolaldehyde [RHEA:10540]

Sub-pathway: 7,8-dihydrofolate from 2-amino-4-hydroxy-6-hydroxymethyl-7,8-dihydropteridine diphosphate and 4-aminobenzoate
Step 2 of 2: tetrahydrofolate synthase (EC 6.3.2.17). Genes: folC (KMAL_16410, A0A2S3W1D7)
  (6S)-5,6,7,8-tetrahydrofolyl-(gamma-L-Glu)(n) + L-glutamate + ATP = (6S)-5,6,7,8-tetrahydrofolyl-(gamma-L-Glu)(n+1) + ADP + phosphate + H(+) [RHEA:10580]

Not placed at a step:
Other members. Genes: KMAL_18840 (A0A2S3W0W7)
